Organism: Solanum tuberosum
Source: MapMan bin assignment (Mercator4 v7, UniTato)

Genes assigned to this bin (1):
- Soltu.DM.10G022010

MapMan bin: 19 > 2 > 2 > 12 > 4 > 2 > 3
Identifier: 19.2.2.12.4.2.3
Parent bin: Protein homeostasis > ubiquitin-proteasome system > ubiquitin-fold protein conjugation > CULLIN-based E3 ubiquitin ligase activities > CUL3-based E3 ubiquitin ligase complexes > BTB/POZ substrate adaptor component activities
